L-arginine biosynthesis in Faunimonas pinastri

Class: Amino-acid biosynthesis. Proteins placed by automatic annotation (unreviewed entries).

Sub-pathway: N(2)-acetyl-L-ornithine from L-glutamate
Step 1 of 4: amino-acid N-acetyltransferase (EC 2.3.1.1); glutamate N-acetyltransferase (EC 2.3.1.35). Genes: argJ (SAMN05216548_11567, A0A1H9NCR0)
  L-glutamate + acetyl-CoA = N-acetyl-L-glutamate + CoA + H(+) [RHEA:24292]
  N(2)-acetyl-L-ornithine + L-glutamate = N-acetyl-L-glutamate + L-ornithine [RHEA:15349]
Step 2 of 4: acetylglutamate kinase (EC 2.7.2.8). Genes: argB (SAMN05216548_10610, A0A1H9HDR4)
  N-acetyl-L-glutamate + ATP = N-acetyl-L-glutamyl 5-phosphate + ADP [RHEA:14629]
Step 3 of 4: N-acetyl-gamma-glutamyl-phosphate reductase (EC 1.2.1.38). Genes: argC (SAMN05216548_102288, A0A1H9CZY3)
  N-acetyl-L-glutamate 5-semialdehyde + phosphate + NADP(+) = N-acetyl-L-glutamyl 5-phosphate + NADPH + H(+) [RHEA:21588]
Step 4 of 4: acetylornithine transaminase (EC 2.6.1.11). Genes: argD (SAMN05216548_101150, A0A1H8ZGR6)
  N(2)-acetyl-L-ornithine + 2-oxoglutarate = N-acetyl-L-glutamate 5-semialdehyde + L-glutamate [RHEA:18049]

Sub-pathway: carbamoyl phosphate from bicarbonate
Step 1 of 1: carbamoyl-phosphate synthase (glutamine-hydrolyzing) (EC 6.3.5.5). Genes: carA (SAMN05216548_104257, A0A1H9FZ37)
  hydrogencarbonate + L-glutamine + 2 ATP + H2O = carbamoyl phosphate + L-glutamate + 2 ADP + phosphate + 2 H(+) [RHEA:18633]
  L-glutamine + H2O = L-glutamate + NH4(+) [RHEA:15889]
Step 1 of 1: carbamoyl-phosphate synthase (glutamine-hydrolyzing) (EC 6.3.5.5); carbamoyl-phosphate synthase (ammonia) (EC 6.3.4.16). Genes: carB (SAMN05216548_101562, A0A1H9B0P4)
  hydrogencarbonate + L-glutamine + 2 ATP + H2O = carbamoyl phosphate + L-glutamate + 2 ADP + phosphate + 2 H(+) [RHEA:18633]
  hydrogencarbonate + NH4(+) + 2 ATP = carbamoyl phosphate + 2 ADP + phosphate + 2 H(+) [RHEA:18029]

Sub-pathway: L-arginine from L-ornithine and carbamoyl phosphate
Step 2 of 3: argininosuccinate synthase (EC 6.3.4.5). Genes: argG (SAMN05216548_11391, A0A1H9MF12)
  L-citrulline + L-aspartate + ATP = 2-(N(omega)-L-arginino)succinate + AMP + diphosphate + H(+) [RHEA:10932]
Step 3 of 3: argininosuccinate lyase (EC 4.3.2.1). Genes: argH (SAMN05216548_106145, A0A1H9HSC5)
  2-(N(omega)-L-arginino)succinate = fumarate + L-arginine [RHEA:24020]
